E_coli_KTE31_388739.3_r30_removed (MGXlab/DNNGIOR), a genome-scale metabolic model of Roseobacter sp. SK209-2-6: subsystems with one or two reactions
The model file names no subsystems; reactions are grouped by the subsystem or pathway that their identifiers have in BiGG, VMH, KEGG or MetaCyc, so a group may be only a fragment of its pathway.

glycerol-3-phosphate to cytochrome bo oxidase electron transfer
- Glycerol-3-phosphate + Ubiquinone-8 → Glycerone-phosphate + Ubiquinol-8 in the cytosol. sn-glycerol 3-phosphate:ubiquinone-8 oxidoreductase (EC 1.1.5.3, 1.1.99.5), encoded by fig|388739.3.peg.1953.
- Glycerol-3-phosphate + 2-Demethylmenaquinone 8 → Glycerone-phosphate + 2-Demethylmenaquinol 8 in the cytosol. anaerobic glycerol-3-phosphate dehydrogenase (EC 1.1.5.3, 1.1.99.5), encoded by fig|388739.3.peg.1953.

superpathway of (Kdo)2-lipid A biosynthesis
- D-Arabinose5-phosphate ⇌ D-Ribulose5-phosphate in the cytosol. D-arabinose-5-phosphate aldose-ketose-isomerase (EC 5.3.1.13), encoded by fig|388739.3.peg.1558.

(aminomethyl)phosphonate degradation
- H2O + PPi → 2 Phosphate + H+ in the cytosol. diphosphate phosphohydrolase (EC 3.6.1.1), encoded by fig|388739.3.peg.2975.

Inositol phosphate metabolism
- Inositol 1-phosphate + H2O → L-Inositol + Phosphate in the cytosol. 1D-myo-Inositol 1-phosphate phosphohydrolase (EC 3.1.3.25), encoded by fig|388739.3.peg.2262.
- Inositol 4-phosphate + H2O → Phosphate + L-Inositol in the cytosol. 1D-myo-Inositol 4-phosphate phosphohydrolase (EC 3.1.3.25), encoded by fig|388739.3.peg.2262.

sporopollenin precursors biosynthesis
- Lauroyl-CoA + H2O → CoA + H+ + ddca in the cytosol. lauroyl-CoA hydrolase (EC 3.1.2.2), encoded by fig|388739.3.peg.899.

L-lysine biosynthesis I
- L-Aspartate4-semialdehyde + Pyruvate → Dihydrodipicolinate + 2 H2O + H+ in the cytosol. L-Aspartate-4-semialdehyde hydro-lyase (adding pyruvate and cyclizing) (EC 4.2.1.52), encoded by fig|388739.3.peg.17.

Carbon fixation in photosynthetic organisms
- Sedoheptulose 1,7-bisphosphate ⇌ D-Erythrose4-phosphate + Glycerone-phosphate in the cytosol. Sedoheptulose 1,7-bisphosphate D-glyceraldehyde-3-phosphate-lyase (EC 4.1.2.-, 4.1.2.13), encoded by fig|388739.3.peg.3093.
- D-fructose-6-phosphate + Glyceraldehyde3-phosphate ⇌ D-Xylulose5-phosphate + D-Erythrose4-phosphate in the cytosol. D-Fructose 6-phosphate:D-glyceraldehyde-3-phosphate glycolaldehyde transferase (EC 2.2.1.1), encoded by fig|388739.3.peg.1085.

Aminobenzoate degradation
- Benzamide + H2O → Benzoate + NH3 in the cytosol. Acylamide aminohydrolase (EC 3.5.1.4), encoded by fig|388739.3.peg.1594.
- 4-Nitrophenyl phosphate + H2O → PNP + Phosphate in the cytosol. 4-Nitrophenyl phosphate phosphohydrolase (EC 3.1.3.1, 3.1.3.2, 3.1.3.41), encoded by fig|388739.3.peg.3869 or fig|388739.3.peg.4139 or fig|388739.3.peg.3229 or fig|388739.3.peg.4434 or fig|388739.3.peg.3256.

Pentose and glucuronate interconversions
- UTP + Glucose-1-phosphate → PPi + UDP-glucose in the cytosol. UTP:alpha-D-glucose-1-phosphate uridylyltransferase (EC 2.7.7.9), encoded by fig|388739.3.peg.1569.
- H2O + NADP + 2,5-Dioxopentanoate → NADPH + 2-Oxoglutarate + 2 H+ in the cytosol. 2,5-dioxopentanoate:NADP+ 5-oxidoreductase (EC 1.2.1.26, 1.2.1.3), encoded by fig|388739.3.peg.2752.

superoxide radicals degradation
- O2 + H2O2 → 2 O2- + 2 H+ in the cytosol. Superoxide:superoxide oxidoreductase (EC 1.15.1.1), encoded by fig|388739.3.peg.2153.

choline-O-sulfate degradation
- Choline sulfate + H2O → Sulfate + H+ + Choline in the cytosol. Choline sulfate sulfohydrolase (EC 3.1.6.6), encoded by fig|388739.3.peg.2338.

Butanoate metabolism
- Butyryl-CoA + Acetate ⇌ Butyrate + Acetyl-CoA in the cytosol. Butanoyl-CoA:acetate CoA-transferase (EC 2.8.3.8), encoded by fig|388739.3.peg.1197.
- ATP + CoA + Acetoacetate → PPi + AMP + H+ + Acetoacetyl-CoA in the cytosol. Acetoacetate:CoA ligase (AMP-forming) (EC 6.2.1.16), encoded by fig|388739.3.peg.629 or fig|388739.3.peg.1409 or fig|388739.3.peg.4107 or fig|388739.3.peg.2118 or fig|388739.3.peg.4330 or fig|388739.3.peg.2396 or fig|388739.3.peg.3361.

Aminoacyl-tRNA biosynthesis
- tRNA(Pro) + ATP + L-Proline → L-Prolyl-tRNA(Pro) + PPi + AMP + 2 H+ in the cytosol. L-Proline:tRNA(Pro) ligase (AMP-forming) (EC 6.1.1.15), encoded by fig|388739.3.peg.2305.

Taurine and hypotaurine metabolism
- Phosphate + Acetyl-CoA ⇌ Acetylphosphate + CoA in the cytosol. acetyl-CoA:phosphate acetyltransferase (EC 2.3.1.8), encoded by fig|388739.3.peg.24.
- Sulfoacetaldehyde + Phosphate ⇌ Sulfite + Acetylphosphate in the cytosol. acetyl-phosphate:sulfite S-acetyltransferase (acyl-phosphate hydrolysing, 2-oxoethyl-forming) (EC 2.3.3.15), encoded by fig|388739.3.peg.26.

rubber biosynthesis
- Isopentenyldiphosphate + Farnesyldiphosphate → trans,trans,cis-Geranylgeranyl diphosphate + PPi + H+ in the cytosol. Farnesyl diphosphate:Isopentenyl diphosphate farnesyl cistransferase (EC 2.5.1.-), encoded by fig|388739.3.peg.797.

formaldehyde oxidation II (glutathione-dependent)
- NADP + S-(Hydroxymethyl)glutathione ⇌ NADPH + H+ + S-Formylglutathione in the cytosol. S-(hydroxymethyl)glutathione:NADP+ oxidoreductase (EC 1.1.1.284), encoded by fig|388739.3.peg.614.

ATP biosynthesis
- ADP [cytosol] + Phosphate [cytosol] + 4 H+ [extracellular space] ⇌ H2O [cytosol] + ATP [cytosol] + 3 H+ [cytosol]. F(1)-ATPase (EC 3.6.3.14, 7.1.2.2), encoded by ((fig|388739.3.peg.1202) and (fig|388739.3.peg.2964) and (fig|388739.3.peg.2960) and (fig|388739.3.peg.2962) and (fig|388739.3.peg.2963) and (fig|388739.3.peg.2961)) or ((fig|388739.3.peg.2965) and (fig|388739.3.peg.2964) and (fig|388739.3.peg.2960) and (fig|388739.3.peg.2962) and (fig|388739.3.peg.2963) and (fig|388739.3.peg.2961)) or fig|388739.3.peg.1201 or fig|388739.3.peg.1200 or fig|388739.3.peg.1198 or fig|388739.3.peg.1199.

Geraniol degradation
- 3-Hydroxy-3-(4-methylpent-3-en-1-yl)glutaryl-CoA ⇌ 7-Methyl-3-oxo-6-octenoyl-CoA + Acetate in the cytosol. 3-hydroxy-3-(4-methylpent-3-en-1-yl)glutaryl-CoA acetate-lyase (7-methyl-3-oxooct-6-enoyl-CoA-forming) (EC 4.1.3.26, 4.1.3.4), encoded by fig|388739.3.peg.3468.

adenosylcobalamin biosynthesis II (aerobic)
- S-Adenosyl-L-methionine + UroporphyrinogenIII ⇌ Precorrin 1 + S-Adenosyl-homocysteine + H+ in the cytosol. S-adenosyl-L-methionine:uroporphyrinogen-III C-methyltransferase (EC 2.1.1.107), encoded by fig|388739.3.peg.3558 or fig|388739.3.peg.1967.
- FMNH2 + O2 ⇌ dialurate + H+ + D-Erythrose4-phosphate + Dimethylbenzimidazole in the cytosol. rxn41287_c0 (EC 1.13.11.79), encoded by fig|388739.3.peg.1218 or fig|388739.3.peg.892 or fig|388739.3.peg.1218 or fig|388739.3.peg.892.

D-Alanine metabolism
- L-Alanine ⇌ D-Alanine in the cytosol. alanine racemase (EC 5.1.1.1), encoded by fig|388739.3.peg.2937 or fig|388739.3.peg.3527.
- ATP + 2 D-Alanine → ADP + Phosphate + H+ + Ala-Ala in the cytosol. D-AlanineD-Alanine ligase (ADP-forming) (EC 6.3.2.4), encoded by fig|388739.3.peg.4377.

L-carnitine degradation II
- NAD + Carnitine ⇌ 3-Dehydrocarnitine + NADH + H+ in the cytosol. Carnitine:NAD+ 3-oxidoreductase (EC 1.1.1.108), encoded by fig|388739.3.peg.1928.

Starch and sucrose metabolism
- CTP + Glucose-1-phosphate → PPi + CDP-glucose in the cytosol. CTP:alpha-D-glucose-1-phosphate cytidylyltransferase (EC 2.7.7.33), encoded by fig|388739.3.peg.4127 or fig|388739.3.peg.4415.

superpathway of methylglyoxal degradation
- D-Lactate + Ubiquinone-8 → Pyruvate + Ubiquinol-8 in the cytosol. D-lactate dehydrogenase (EC 1.1.-.-, 1.1.2.4, 1.1.5.-), encoded by fig|388739.3.peg.4006.

aerobic respiration I (cytochrome c)
- NADH + H+ + Ubiquinone-8 → NAD + Ubiquinol-8 in the cytosol. dihydronicotinamide adenine dinucleotide-coenzyme Q reductase (EC 1.6.5.2, 1.6.5.3, 1.6.5.9), encoded by fig|388739.3.peg.1430 or fig|388739.3.peg.2263.
- Succinate + Ubiquinone-8 ⇌ Fumarate + Ubiquinol-8 in the cytosol. fumarate reductase complex (i.e. FRD, involved in anaerobic respiration, repressed in aerobic respiration) (EC 1.3.5.1, 1.3.99.1), encoded by fig|388739.3.peg.3599 or fig|388739.3.peg.3598 or ((fig|388739.3.peg.3601) and (fig|388739.3.peg.3600)).

Biosynthesis of unsaturated fatty acids
- H2O + strcoa → CoA + H+ + ocdca in the cytosol. Stearoyl-CoA hydrolase (EC 3.1.2.2), encoded by fig|388739.3.peg.899.

Sulfur metabolism
- 3-phosphoadenylylsulfate + trdrd → Adenosine 3-5-bisphosphate + H+ + Sulfite + trdox in the cytosol. adenosine 3',5'-bisphosphate,sulfite:oxidized-thioredoxin oxidoreductase (3'-phosphoadenosine-5'-phosphosulfate -forming) (EC 1.8.4.8), encoded by fig|388739.3.peg.3555 or fig|388739.3.peg.1660.
- 3 H2O + 3 NADP + H2S ⇌ 3 NADPH + 3 H+ + Sulfite in the cytosol. hydrogen-sulfide:NADP+ oxidoreductase (EC 1.8.1.2, 1.8.2.2), encoded by fig|388739.3.peg.3556.

phenylmercury acetate degradation
- Hg + NADP ⇌ NADPH + H+ + Hg2+ in the cytosol. Hg:NADP+ oxidoreductase (EC 1.16.1.1), encoded by fig|388739.3.peg.244.

L-carnitine degradation I
- Carnitinyl-CoA ⇌ crotonobetainyl-CoA + H2O in the cytosol. Carnityl-CoA dehydratse (EC 4.2.1.-, 4.2.1.149), encoded by fig|388739.3.peg.1528.

Selenocompound metabolism
- Selenide + H2O + ATP → Selenophosphate + Phosphate + AMP + 2 H+ in the cytosol. ATP:selenide, water phosphotransferase (EC 2.7.9.3), encoded by fig|388739.3.peg.4297.

Carbon fixation pathways in prokaryotes
- Fumarate + FADH2 → FAD + Succinate + H+ in the cytosol. Succinate:(acceptor) oxidoreductase (EC 1.3.99.1), encoded by fig|388739.3.peg.3600 or fig|388739.3.peg.3601.

Styrene degradation
- Acrylamide + H2O → Acrylate + NH3 in the cytosol. AMID5 (EC 3.5.1.4), encoded by fig|388739.3.peg.1594.

9-decynoate biosynthesis
- Decanoate + ATP + ACP → PPi + AMP + H+ + Decanoyl-ACP in the cytosol. acyl-[acyl-carrier-protein] synthetase  (n-C10:0) (EC 6.2.1.20), encoded by fig|388739.3.peg.992 or fig|388739.3.peg.2484.

muropeptide degradation
- L-alanine-D-glutamate ⇌ L-alanine-L-glutamate in the cytosol. L-alanyl-gamma-glutamate epimerase (EC 5.1.1.-, 5.1.1.20), encoded by fig|388739.3.peg.2010.

pentose phosphate pathway (oxidative branch) I
- NADP + D-glucose-6-phosphate ⇌ NADPH + H+ + 6-phospho-D-glucono-1-5-lactone in the cytosol. D-glucose-6-phosphate:NADP+ 1-oxidoreductase (EC 1.1.1.363, 1.1.1.49), encoded by fig|388739.3.peg.896 or fig|388739.3.peg.48.

methanogenesis from trimethylamine
- (CH3)3N + MttC-Proteins + H+ ⇌ Methylated-MttC-Proteins + (CH3)2NH in the cytosol. trimethylamine-corrinoid protein Co-methyltransferase (EC 2.1.1.250), encoded by fig|388739.3.peg.952 or fig|388739.3.peg.1913 or fig|388739.3.peg.2597 or fig|388739.3.peg.839 or fig|388739.3.peg.2689 or fig|388739.3.peg.4466.

thiazole biosynthesis II (aerobic bacteria)
- 2 H2O + H+ + (2R,5Z)-4-methyl-5-[2-(phosphonatooxy)ethylidene]-2,5-dihydro-1,3-thiazole-2-carboxylate + C-terminal Gly-Gly residue → C-terminal Gly-NH-CH(2)-C(O)SH residue + 1-deoxy-D-xylulose5-phosphate + Iminoglycine in the cytosol. thiazole synthase (EC 2.8.1.10), encoded by fig|388739.3.peg.3162.

bis(guanylyl molybdenum cofactor) biosynthesis
- H+ + Molybdopterin + Mo-molybdopterin ⇌ H2O + bis(molybdenum cofactor) in the cytosol. rxn41683_c0, encoded by fig|388739.3.peg.3656.
- bis(molybdenum cofactor) + 2 GTP ⇌ bis(guanylyl molybdopterin) cofactor + 2 PPi in the cytosol. rxn44539_c0 (EC 2.7.7.77), encoded by fig|388739.3.peg.3656.

cytidylyl molybdenum cofactor biosynthesis
- CTP + Mo-molybdopterin ⇌ MCD + PPi in the cytosol. molybdenum cofactor cytidylyltransferase (EC 2.7.7.76), encoded by fig|388739.3.peg.755.

biotin biosynthesis II
- L-Lysine + 8-Amino-7-oxononanoate ⇌ Allysine + 7-8-Diaminononanoate in the cytosol. L-lysine:8-amino-7-oxononanoate aminotransferase (EC 2.6.1.105), encoded by fig|388739.3.peg.3169.

guanylyl molybdenum cofactor biosynthesis
- GTP + Mo-molybdopterin ⇌ MGD + PPi in the cytosol. MobA (EC 2.7.7.77), encoded by fig|388739.3.peg.3656.

pyruvate fermentation to acetate and lactate I
- NAD + CoA + Pyruvate → NADH + CO2 + Acetyl-CoA in the cytosol. pyruvate:NAD+ 2-oxidoreductase (CoA-acetylating) (EC 1.2.1.-, 1.2.1.M10, 1.2.4.1), encoded by fig|388739.3.peg.3352 or fig|388739.3.peg.2457 or fig|388739.3.peg.3351 or fig|388739.3.peg.2456 or fig|388739.3.peg.2441 or fig|388739.3.peg.4071 or fig|388739.3.peg.3350 or fig|388739.3.peg.2455.

bis(tungstenpterin) cofactor biosynthesis
- tungstate [extracellular space] + H2O [cytosol] + ATP [cytosol] → tungstate [cytosol] + ADP [cytosol] + Phosphate [cytosol] + H+ [cytosol]. tungstate transport via ABC system (periplasm) (EC 7.3.2.g), encoded by fig|388739.3.peg.73 or fig|388739.3.peg.74 or fig|388739.3.peg.75.

ethylmalonyl-CoA pathway
- Mesaconyl-CoA + H2O ⇌ (2R,3S)-beta-methylmalyl-CoA in the cytosol. RXN-8960 (EC 4.2.1.148), encoded by fig|388739.3.peg.3603.

methylerythritol phosphate pathway I
- Oxidized-flavodoxins + H2O + 1-Hydroxy-2-methyl-2-butenyl 4-diphosphate ⇌ Reduced-flavodoxins + 2 H+ + 2-C-methyl-D-erythritol2-4-cyclodiphosphate in the cytosol. rxn43581_c0 (EC 1.17.7.3), encoded by fig|388739.3.peg.2248.

Phosphonate and phosphinate metabolism
- (methyl)phosphonate + ATP → RPnTP + Adenine in the cytosol. ATP:methylphosphonate 5-triphosphoribosyltransferase (EC 2.7.8.37), encoded by fig|388739.3.peg.79 or fig|388739.3.peg.77 or fig|388739.3.peg.78 or fig|388739.3.peg.84.

lipoate biosynthesis and incorporation III (Bacillus)
- Gcv-H + Octanoyl-ACP ⇌ N(6)-octanoyl-L-lysine residue + H+ + ACP in the cytosol. octanoyl:GcvH transferase (EC 2.3.1.181), encoded by fig|388739.3.peg.527.